Glycerophospholipid metabolism in Brevibacterium antiquum

Class: Membrane lipid metabolism. Proteins placed by automatic annotation (unreviewed entries).

Member: glycerol-3-phosphate dehydrogenase [NAD(P)(+)] (EC 1.1.1.94); glycerol-3-phosphate dehydrogenase (NAD(+)) (EC 1.1.1.8). Genes: gpsA (BANT10_00710, A0A2H1I913)
  sn-glycerol 3-phosphate + NAD(+) = dihydroxyacetone phosphate + NADH + H(+) [RHEA:11092]
  sn-glycerol 3-phosphate + NADP(+) = dihydroxyacetone phosphate + NADPH + H(+) [RHEA:11096]
